Pathway: Purine metabolism - Wansuia hejianensis
KEGG pathway whj00230
Organism: Wansuia hejianensis (Prokaryotes > Bacteria > Clostridia > Wansuia)
Projected from a reference pathway through KEGG orthologs, so not all of it need apply to this organism.
Class: Metabolism > Nucleotide metabolism

[De novo purine biosynthesis, PRPP + glutamine => IMP (module M00048, partly present)]
Step 1: 5-Phospho-alpha-D-ribose 1-diphosphate + L-Glutamine => 5-Phosphoribosylamine. 5-Phosphoribosylamine + Diphosphate + L-Glutamate <=> L-Glutamine + 5-Phospho-alpha-D-ribose 1-diphosphate + H2O (R01072, EC 2.4.2.14). Catalysed by amidophosphoribosyltransferase: H9Q79_04280, H9Q79_16770.
Step 2: 5-Phosphoribosylamine => 5'-Phosphoribosylglycinamide. ATP + 5-Phosphoribosylamine + Glycine <=> ADP + Orthophosphate + 5'-Phosphoribosylglycinamide (R04144, EC 6.3.4.13). Catalysed by phosphoribosylamine---glycine ligase: purD (H9Q79_01560).
Step 3: 5'-Phosphoribosylglycinamide => 5'-Phosphoribosyl-N-formylglycinamide. 10-Formyltetrahydrofolate + 5'-Phosphoribosylglycinamide <=> Tetrahydrofolate + 5'-Phosphoribosyl-N-formylglycinamide (R04325, EC 2.1.2.2). Catalysed by phosphoribosylglycinamide formyltransferase 1: H9Q79_01555.
Step 4: 5'-Phosphoribosyl-N-formylglycinamide => 2-(Formamido)-N1-(5'-phosphoribosyl)acetamidine. ATP + 5'-Phosphoribosyl-N-formylglycinamide + L-Glutamine + H2O <=> ADP + Orthophosphate + 2-(Formamido)-N1-(5'-phosphoribosyl)acetamidine + L-Glutamate (R04463, EC 6.3.5.3). Catalysed by phosphoribosylformylglycinamidine synthase: H9Q79_01110.
Step 5: 2-(Formamido)-N1-(5'-phosphoribosyl)acetamidine => Aminoimidazole ribotide. ATP + 2-(Formamido)-N1-(5'-phosphoribosyl)acetamidine <=> ADP + Orthophosphate + Aminoimidazole ribotide (R04208, EC 6.3.3.1). Catalysed by phosphoribosylformylglycinamidine cyclo-ligase: H9Q79_01550.
Step 6: Aminoimidazole ribotide => 5-Carboxyamino-1-(5-phospho-D-ribosyl)imidazole. Reaction R07404. No gene is listed for this step.
Step 7: 5-Carboxyamino-1-(5-phospho-D-ribosyl)imidazole <=> 1-(5-Phospho-D-ribosyl)-5-amino-4-imidazolecarboxylate (R07405, EC 5.4.99.18). Catalysed by 5-(carboxyamino)imidazole ribonucleotide mutase: purE (H9Q79_01545).
Step 8: 1-(5-Phospho-D-ribosyl)-5-amino-4-imidazolecarboxylate <=> 1-(5'-Phosphoribosyl)-5-amino-4-(N-succinocarboxamide)-imidazole. ATP + 1-(5-Phospho-D-ribosyl)-5-amino-4-imidazolecarboxylate + L-Aspartate <=> ADP + Orthophosphate + 1-(5'-Phosphoribosyl)-5-amino-4-(N-succinocarboxamide)-imidazole (R04591, EC 6.3.2.6). Catalysed by phosphoribosylaminoimidazole-succinocarboxamide synthase: H9Q79_10875.
Step 9: 1-(5'-Phosphoribosyl)-5-amino-4-(N-succinocarboxamide)-imidazole <=> 1-(5'-Phosphoribosyl)-5-amino-4-imidazolecarboxamide. 1-(5'-Phosphoribosyl)-5-amino-4-(N-succinocarboxamide)-imidazole <=> Fumarate + 1-(5'-Phosphoribosyl)-5-amino-4-imidazolecarboxamide (R04559, EC 4.3.2.2). Catalysed by adenylosuccinate lyase: H9Q79_10870.
Step 10: 1-(5'-Phosphoribosyl)-5-amino-4-imidazolecarboxamide => 1-(5'-Phosphoribosyl)-5-formamido-4-imidazolecarboxamide. 10-Formyltetrahydrofolate + 1-(5'-Phosphoribosyl)-5-amino-4-imidazolecarboxamide <=> Tetrahydrofolate + 1-(5'-Phosphoribosyl)-5-formamido-4-imidazolecarboxamide (R04560, EC 2.1.2.3). Catalysed by phosphoribosylaminoimidazolecarboxamide formyltransferase / IMP cyclohydrolase: H9Q79_16685.
Step 11: 1-(5'-Phosphoribosyl)-5-formamido-4-imidazolecarboxamide <=> IMP. IMP + H2O <=> 1-(5'-Phosphoribosyl)-5-formamido-4-imidazolecarboxamide (R01127, EC 3.5.4.10). Catalysed by phosphoribosylaminoimidazolecarboxamide formyltransferase / IMP cyclohydrolase: H9Q79_16685; IMP cyclohydrolase: H9Q79_16680.

[Guanine ribonucleotide biosynthesis, IMP => GDP,GTP (module M00050, partly present)]
Step 1: IMP => Xanthosine 5'-phosphate. IMP + NAD+ + H2O <=> Xanthosine 5'-phosphate + NADH + H+ (R01130, EC 1.1.1.205). Catalysed by IMP dehydrogenase: guaB (H9Q79_00070).
Step 2: Xanthosine 5'-phosphate => GMP. ATP + Xanthosine 5'-phosphate + Ammonia <=> AMP + Diphosphate + GMP (R01230, EC 6.3.5.2). Catalysed by GMP synthase (glutamine-hydrolysing): guaA (H9Q79_17715), guaA (H9Q79_17885). Alternatively: ATP + Xanthosine 5'-phosphate + L-Glutamine + H2O <=> AMP + Diphosphate + GMP + L-Glutamate (R01231, EC 6.3.5.2). Catalysed by GMP synthase (glutamine-hydrolysing): guaA.
Step 3: GMP <=> GDP. ATP + GMP <=> ADP + GDP (R00332, EC 2.7.4.8). Catalysed by guanylate kinase: gmk (H9Q79_04230).
Step 4: GDP <=> GTP. Reaction R00330. No gene is listed for this step.

[Adenine ribonucleotide biosynthesis, IMP => ADP,ATP (module M00049, partly present)]
Step 1: IMP => N6-(1,2-Dicarboxyethyl)-AMP. GTP + IMP + L-Aspartate <=> GDP + Orthophosphate + N6-(1,2-Dicarboxyethyl)-AMP (R01135, EC 6.3.4.4). Catalysed by adenylosuccinate synthase: H9Q79_10865.
Step 2: N6-(1,2-Dicarboxyethyl)-AMP => AMP. N6-(1,2-Dicarboxyethyl)-AMP <=> Fumarate + AMP (R01083, EC 4.3.2.2). Catalysed by adenylosuccinate lyase: H9Q79_10870.
Step 3: AMP <=> ADP. ATP + AMP <=> 2 ADP (R00127, EC 2.7.4.3). Catalysed by adenylate kinase: H9Q79_08980.
Step 4: ADP <=> ATP. Reaction R00331. No gene is listed for this step.

[Further reactions]
* Adenosine => Inosine. Adenosine + H2O <=> Inosine + Ammonia (R01560, EC 3.5.4.4). Catalysed by adenosine deaminase: add (H9Q79_16800); purine-nucleoside/S-methyl-5'-thioadenosine phosphorylase / adenosine deaminase: pgeF (H9Q79_03090).
* Inosine <=> Hypoxanthine. Inosine + Orthophosphate <=> Hypoxanthine + alpha-D-Ribose 1-phosphate (R01863, EC 2.4.2.1). Catalysed by purine-nucleoside phosphorylase: H9Q79_10065; purine-nucleoside/S-methyl-5'-thioadenosine phosphorylase / adenosine deaminase: pgeF.
* Guanosine <=> Guanine. Guanosine + Orthophosphate <=> Guanine + alpha-D-Ribose 1-phosphate (R02147, EC 2.4.2.1). Catalysed by purine-nucleoside phosphorylase: H9Q79_10065; purine-nucleoside/S-methyl-5'-thioadenosine phosphorylase / adenosine deaminase: pgeF.
* D-Ribose 5-phosphate => 5-Phospho-alpha-D-ribose 1-diphosphate. ATP + D-Ribose 5-phosphate <=> AMP + 5-Phospho-alpha-D-ribose 1-diphosphate (R01049, EC 2.7.6.1). Catalysed by ribose-phosphate pyrophosphokinase: H9Q79_03095, H9Q79_16105.
* 1-(5'-Phosphoribosyl)-5-amino-4-imidazolecarboxamide <=> 5-Amino-4-imidazolecarboxyamide. 1-(5'-Phosphoribosyl)-5-amino-4-imidazolecarboxamide + Diphosphate <=> 5-Amino-4-imidazolecarboxyamide + 5-Phospho-alpha-D-ribose 1-diphosphate (R04378, EC 2.4.2.7). Catalysed by adenine phosphoribosyltransferase: H9Q79_06100.
* Adenine => Hypoxanthine. Adenine + H2O <=> Hypoxanthine + Ammonia (R01244, EC 3.5.4.2). Catalysed by adenine deaminase: ade (H9Q79_00025).
* Hypoxanthine => IMP. IMP + Diphosphate <=> Hypoxanthine + 5-Phospho-alpha-D-ribose 1-diphosphate (R01132, EC 2.4.2.8). Catalysed by hypoxanthine phosphoribosyltransferase: hpt (H9Q79_11255).
* Adenine <=> Deoxyadenosine. Deoxyadenosine + Orthophosphate <=> Adenine + 2-Deoxy-D-ribose 1-phosphate (R02557, EC 2.4.2.1). Catalysed by purine-nucleoside phosphorylase: H9Q79_10065.
* dAMP <=> dADP. ATP + dAMP <=> ADP + dADP (R01547, EC 2.7.4.3). Catalysed by adenylate kinase: H9Q79_08980.
* Deoxyadenosine => Deoxyinosine. Deoxyadenosine + H2O <=> Deoxyinosine + Ammonia (R02556, EC 3.5.4.4). Catalysed by adenosine deaminase: add.
* Deoxyinosine <=> Hypoxanthine. Deoxyinosine + Orthophosphate <=> Hypoxanthine + 2-Deoxy-D-ribose 1-phosphate (R02748, EC 2.4.2.1). Catalysed by purine-nucleoside phosphorylase: H9Q79_10065.
* AMP <=> Adenine. AMP + Diphosphate <=> Adenine + 5-Phospho-alpha-D-ribose 1-diphosphate (R00190, EC 2.4.2.7). Catalysed by adenine phosphoribosyltransferase: H9Q79_06100.
* Adenosine <=> Adenine. Adenosine + Orthophosphate <=> Adenine + alpha-D-Ribose 1-phosphate (R01561, EC 2.4.2.1). Catalysed by purine-nucleoside phosphorylase: H9Q79_10065; purine-nucleoside/S-methyl-5'-thioadenosine phosphorylase / adenosine deaminase: pgeF.
* Xanthine => Xanthosine 5'-phosphate. Xanthosine 5'-phosphate + Diphosphate <=> Xanthine + 5-Phospho-alpha-D-ribose 1-diphosphate (R02142, EC 2.4.2.22, 2.4.2.8). Catalysed by hypoxanthine phosphoribosyltransferase: hpt; xanthine phosphoribosyltransferase: H9Q79_06545.
* Xanthosine <=> Xanthine. Xanthosine + Orthophosphate <=> Xanthine + alpha-D-Ribose 1-phosphate (R02297, EC 2.4.2.1). Catalysed by purine-nucleoside phosphorylase: H9Q79_10065.
* (S)-Ureidoglycine => (S)-Ureidoglycolate. (S)-Ureidoglycine + H2O <=> (S)-Ureidoglycolate + Ammonia (R05554, EC 3.5.3.26). Catalysed by (S)-ureidoglycine aminohydrolase: H9Q79_07435, H9Q79_07440.
* (S)-Ureidoglycolate <=> Urea + Glyoxylate. (S)-Ureidoglycolate <=> Glyoxylate + Urea (R00776, EC 4.3.2.3). Catalysed by ureidoglycolate lyase: H9Q79_11040.
* Carbamoyl phosphate => HCO3- + Ammonia. ATP + Ammonia + HCO3- <=> ADP + Carbamoyl phosphate + H2O (R00150, EC 2.7.2.2). Catalysed by carbamate kinase: H9Q79_10840.
* P1,P4-Bis(5'-adenosyl)tetraphosphate => ADP. P1,P4-Bis(5'-adenosyl)tetraphosphate + H2O <=> 2 ADP (R00125, EC 3.6.1.41). Catalysed by bis(5'-nucleosyl)-tetraphosphatase (symmetrical): yqeK (H9Q79_04765).
* ADP => dADP. dADP + Thioredoxin disulfide + H2O <=> Thioredoxin + ADP (R02017, EC 1.17.4.1). Catalysed by ribonucleoside-diphosphate reductase alpha chain: H9Q79_11045.
* ATP => AMP. ATP + H2O <=> AMP + Diphosphate (R00087, EC 3.6.1.9). Catalysed by nucleoside triphosphate diphosphatase: H9Q79_11295.
* ATP => dATP. ATP + Formate <=> dATP + CO2 + H2O (R11634, EC 1.1.98.6). Catalysed by ribonucleoside-triphosphate reductase (formate): nrdD (H9Q79_15230), H9Q79_16485.
* Guanine => GMP. GMP + Diphosphate <=> Guanine + 5-Phospho-alpha-D-ribose 1-diphosphate (R01229, EC 2.4.2.22, 2.4.2.8). Catalysed by hypoxanthine phosphoribosyltransferase: hpt; xanthine phosphoribosyltransferase: H9Q79_06545.
* GDP => dGDP. dGDP + Thioredoxin disulfide + H2O <=> GDP + Thioredoxin (R02019, EC 1.17.4.1). Catalysed by ribonucleoside-diphosphate reductase alpha chain: H9Q79_11045.
* dGTP => dGMP. dGTP + H2O <=> dGMP + Diphosphate (R01855, EC 3.6.1.-). Catalysed by XTP/dITP diphosphohydrolase: H9Q79_16395.
* dGMP <=> dGDP. ATP + dGMP <=> ADP + dGDP (R02090, EC 2.7.4.8). Catalysed by guanylate kinase: gmk.
* N6-Succino-2-amino-2'-deoxyadenylate => dZMP. N6-Succino-2-amino-2'-deoxyadenylate <=> dZMP + Fumarate (R12851, EC 4.3.2.2). Catalysed by adenylosuccinate lyase: H9Q79_10870.
* dZMP => dZDP. dZMP + ATP <=> dZDP + ADP (R12852, EC 2.7.4.8). Catalysed by guanylate kinase: gmk.
* Deoxyguanosine <=> Guanine. Deoxyguanosine + Orthophosphate <=> Guanine + 2-Deoxy-D-ribose 1-phosphate (R01969, EC 2.4.2.1). Catalysed by purine-nucleoside phosphorylase: H9Q79_10065.
* dGTP => Deoxyguanosine. dGTP + H2O <=> Deoxyguanosine + Triphosphate (R01856, EC 3.1.5.1). Catalysed by dGTPase: H9Q79_03435, H9Q79_03860.
* GTP => GMP. GTP + H2O <=> GMP + Diphosphate (R00426, EC 3.6.1.9). Catalysed by nucleoside triphosphate diphosphatase: H9Q79_11295.
* GTP => Guanosine 3'-diphosphate 5'-triphosphate. ATP + GTP <=> AMP + Guanosine 3'-diphosphate 5'-triphosphate (R00429, EC 2.7.6.5). Catalysed by GTP diphosphokinase / guanosine-3',5'-bis(diphosphate) 3'-diphosphatase: H9Q79_06095; GTP pyrophosphokinase: H9Q79_03505, H9Q79_04905.
* Guanosine 3'-diphosphate 5'-triphosphate <=> Guanosine 3',5'-bis(diphosphate). Guanosine 3'-diphosphate 5'-triphosphate + H2O <=> Guanosine 3',5'-bis(diphosphate) + Orthophosphate (R03409, EC 3.6.1.11, 3.6.1.40). Catalysed by exopolyphosphatase / guanosine-5'-triphosphate,3'-diphosphate pyrophosphatase: H9Q79_03560.
* Guanosine 3',5'-bis(diphosphate) <=> GDP. Guanosine 3',5'-bis(diphosphate) + H2O <=> GDP + Diphosphate (R00336, EC 3.1.7.2). Catalysed by GTP diphosphokinase / guanosine-3',5'-bis(diphosphate) 3'-diphosphatase: H9Q79_06095.
* GTP => dGTP. GTP + Formate <=> dGTP + CO2 + H2O (R11633, EC 1.1.98.6). Catalysed by ribonucleoside-triphosphate reductase (formate): nrdD, H9Q79_16485.
* ITP => IMP. ITP + H2O <=> IMP + Diphosphate (R00720, EC 3.6.1.66). Catalysed by XTP/dITP diphosphohydrolase: H9Q79_16395; nucleoside triphosphate diphosphatase: H9Q79_11295.
* alpha-D-Ribose 1-phosphate <=> D-Ribose 5-phosphate (R01057, EC 5.4.2.2, 5.4.2.7). Catalysed by phosphoglucomutase: H9Q79_11300; phosphopentomutase: H9Q79_11485; phosphomannomutase / phosphoglucomutase: H9Q79_11580.
* XTP => Xanthosine 5'-phosphate. XTP + H2O <=> Xanthosine 5'-phosphate + Diphosphate (R02720, EC 3.6.1.66). Catalysed by XTP/dITP diphosphohydrolase: H9Q79_16395.
* dITP => 2'-Deoxyinosine 5'-phosphate. dITP + H2O <=> 2'-Deoxyinosine 5'-phosphate + Diphosphate (R03531, EC 3.6.1.66). Catalysed by XTP/dITP diphosphohydrolase: H9Q79_16395.

[Modules complete in this genome]
* PRPP biosynthesis, ribose-5P => PRPP (M00005)
